Phosphatidylglycerol biosynthesis in Staphylococcus aureus subsp. aureus USA300

Class: Phospholipid metabolism. Proteins placed by automatic annotation (unreviewed entries).

Sub-pathway: phosphatidylglycerol from CDP-diacylglycerol
Step 1 of 2: CDP-diacylglycerol--glycerol-3-phosphate 1-phosphatidyltransferase (EC 2.7.8.5). Genes: pgsA (SAUSA300_1176, A0A0H2XHR7)
  a CDP-1,2-diacyl-sn-glycerol + sn-glycerol 3-phosphate = a 1,2-diacyl-sn-glycero-3-phospho-(1'-sn-glycero-3'-phosphate) + CMP + H(+) [RHEA:12593]
